EMBL GEMs Marinobacterium rhizophilum DSM 18822: Methylglyoxal Metabolism
Organism: Marinobacterium rhizophilum DSM 18822
6 reactions and 9 genes.
The model file names no subsystems; reactions are grouped by the subsystem or pathway that their identifiers have in BiGG, VMH, KEGG or MetaCyc, so a group may be only a fragment of its pathway.

1. Methylglyoxal synthase (MGSA), EC 4.2.3.3
   Dihydroxyacetone phosphate -> Methylglyoxal + Phosphate  (cytosol)
   Genes: WP_020683406.1 (can also be spontaneous)

2. Aldose reductase (methylglyoxal) (ALR2), EC 1.1.1.-
   H+ + Methylglyoxal + NADPH -> Acetol + NADP+  (cytosol)
   Genes: WP_020683818.1 or WP_026291682.1

3. D-Lactaldehyde:NAD+ 1-oxidoreductase (LALDO2x), EC 1.1.1.79
   H+ + Methylglyoxal + NADH -> D-Lactaldehyde + NAD+  (cytosol)
   Genes: WP_020681324.1

4. Lacaldehyde reductase (R-propane-1,2-diol forming) (LCARR), EC 1.1.1.77
   H+ + D-Lactaldehyde + NADH <-> (R)-Propane-1,2-diol + NAD+  (cytosol)
   Genes: WP_020679948.1

5. Lactoylglutathione lyase (LGTHL), EC 4.4.1.5
   Reduced glutathione + Methylglyoxal -> (R)-S-Lactoylglutathione  (cytosol)
   Genes: WP_020683700.1 or WP_051103931.1

6. Hydroxyacylglutathione hydrolase (GLYOX), EC 3.1.2.6
   H2O + (R)-S-Lactoylglutathione -> Reduced glutathione + H+ + D-Lactate  (cytosol)
   Genes: WP_020679772.1 or WP_020681511.1